PlantCoreMetabolism v2.0.0 (sshameer/Vallarino_et_al_2021): biosynthesisofphenolics
Organism: Solanum lycopersicum
24 reactions and 37 genes.

- L-Phenylalanine <-> NH3 + CPD-674 in the cytoplasm. Phenylalanine Ammonia Lyase (EC 4.3.1.24), no gene assigned.
- OXYGEN-MOLECULE + H+ + CPD-674 + NADPH -> NADP + COUMARATE + H2O in the cytoplasm. TRANS-CINNAMATE-4-MONOOXYGENASE-RXN (EC 1.14.13.11), encoded by Solyc06g082535_._1 or Solyc06g082530_._2.
- H2O + COUMARATE -> 0.34 4-HYDROXYBENZALDEHYDE + 0.66 H+ + Acetate + 0.66 4-HYDROXYBENZALDEHYDE in the cytoplasm. RXN-8871 (EC 3.7.1.-), no gene assigned.
- OXYGEN-MOLECULE + 0.42 H+ + 4-HYDROXYBENZALDEHYDE + NADPH -> 0.42 CPD-7616 + NADP + 0.58 CPD-7616 + H2O in the cytoplasm. RXN-8872 (EC 1.14.14.1), no gene assigned.
- 0.42 CPD-7616 + 0.58 CPD-7616 + 0.2 H+ + S-ADENOSYLMETHIONINE -> ADENOSYL-HOMO-CYS + 0.62 VANILLIN + 0.38 VANILLIN in the cytoplasm. RXN-8873 (EC 2.1.1.-), no gene assigned.
- 0.61 VANILLIN [cytoplasm] + 0.39 VANILLIN [cytoplasm] + 0.23 H+ [plastid] <-> 0.62 VANILLIN [cytoplasm] + 0.38 VANILLIN [cytoplasm]. VANILLIN_pc, no gene assigned.
- 0.62 VANILLIN + 0.38 VANILLIN + H2O + NAD -> NADH + 1.62 H+ + Vanillic acid in the cytoplasm. HYPO Vanillicacid biosynthesis, no gene assigned.
- CO-A + COUMARATE + 0.35 aATP + 0.65 ATP -> 0.35 aPPI + AMP + 0.65 PPi + P-COUMAROYL-COA in the cytoplasm. 4-COUMARATE--COA-LIGASE-RXN (EC 6.2.1.12), encoded by Solyc07g043650_._2 or Solyc04g025450_._2 or Solyc02g061750_._1 or LOC101248210 or LOC101254597 or Solyc02g081350_._3 or Solyc02g061740_._2 or LOC101251197 or Solyc02g037495_._1 or LOC101251363 or LOC101265898 or LOC101264780 or Solyc03g031870_._2 or LOC101245039 or 4CL or LOC101265447 or Solyc08g075800_._1 or LOC101250819 or LOC101251398 or LOC101259613 or LOC101251107.
- P-COUMAROYL-COA + SHIKIMATE -> CPD-412 + CO-A in the cytoplasm. 2.3.1.133-RXN, encoded by LOC101265373 or LOC101256271 or LOC101255889 or Solyc01g107050_._3 or Solyc03g025320_._3 or LOC101249525 or Solyc01g107070_._3 or LOC101252712.
- CO-A + CAFFEOYLSHIKIMATE -> SHIKIMATE + CAFFEOYL-COA in the cytoplasm. RXN-2621 (EC 2.3.1.-), no gene assigned.
- CO-A + FERULIC-ACID + 0.35 aATP + 0.65 ATP -> 0.35 aPPI + FERULOYL-COA + AMP + 0.65 PPi in the cytoplasm. 6.2.1.34-RXN, encoded by LOC101248210 or LOC101245039 or LOC101251197 or LOC101251363 or 4CL.
- 2 H2O + NAD + FERULOYL-COA -> NADH + 0.83 ACETOVANILLONE + CO-A + 0.17 ACETOVANILLONE + CARBON-DIOXIDE + 1.17 H+ in the cytoplasm. ACETOVANILLONE SYNTHASE, no gene assigned.
- OXYGEN-MOLECULE + 1.05 H+ + 0.17 ACETOVANILLONE + NADPH + 0.83 ACETOVANILLONE -> 0.88 5-HYDROXY-ACETOVANILLONE + NADP + 0.12 5-HYDROXY-ACETOVANILLONE + H2O in the cytoplasm. Acetovanillone 5-Hydroxylase (EC 1.14.-.-), no gene assigned.
- 0.88 5-HYDROXY-ACETOVANILLONE + 0.12 5-HYDROXY-ACETOVANILLONE + S-ADENOSYLMETHIONINE -> ADENOSYL-HOMO-CYS + 0.32 H+ + 0.56 ACETOSYRINGONE + 0.44 ACETOSYRINGONE in the cytoplasm. Acetosyringone biosynthesis (EC 2.1.1.-), no gene assigned.
- H+ + OXYGEN-MOLECULE + CPD-412 + NADPH -> CAFFEOYLSHIKIMATE + NADP + H2O in the cytoplasm. RXN-2581 (EC 1.14.13.36), encoded by LOC101254980 or Solyc03g046543_._1.
- OXYGEN-MOLECULE + H+ + COUMARATE + NADPH -> CPD-676 + NADP + H2O in the cytoplasm. RXN-1103 (EC 1.14.13.-), encoded by LOC101254980 or Solyc03g046543_._1.
- CPD-676 + S-ADENOSYLMETHIONINE -> FERULIC-ACID + ADENOSYL-HOMO-CYS in the cytoplasm. RXN-1104 (EC 2.1.1.68), encoded by Solyc06g060220_._1 or LOC101251452 or CTOMT1.
- FERULIC-ACID (FERULIC_ACID_p) <-> FERULIC-ACID (FERULIC_ACID_c) in the cytoplasm. FERULIC_ACID_pc, no gene assigned.
- OXYGEN-MOLECULE + H+ + FERULIC-ACID + NADPH -> NADP + 5-HYDROXY-FERULIC-ACID + H2O in the cytoplasm. RXN-1121, encoded by Solyc03g046497_._1.
- 5-HYDROXY-FERULIC-ACID + S-ADENOSYLMETHIONINE -> SINAPATE + ADENOSYL-HOMO-CYS in the cytoplasm. RXN-3422 (EC 2.1.1.68), no gene assigned.
- SINAPATE + H2O -> 0.69 H+ + 0.69 SYRINGALDEHYDE + Acetate + 0.31 SYRINGALDEHYDE in the cytoplasm. HYPO Syringaldehyde biosynthesis, no gene assigned.
- 0.31 SYRINGALDEHYDE + 0.69 SYRINGALDEHYDE + H2O + NAD -> NADH + Syringic acid + 1.31 H+ in the cytoplasm. HYPO Syringicacid biosynthesis, no gene assigned.
- H2O [plastid] + FERULIC-ACID [cytoplasm] -> 0.61 H+ [plastid] + 0.39 VANILLIN [cytoplasm] + 0.61 VANILLIN [cytoplasm] + Acetate [plastid]. RXN-1104, encoded by Solyc06g060220_._1 or LOC101251452 or CTOMT1.
- 0.9 ATP [plastid] + FERULIC-ACID [cytoplasm] + 0.1 aATP [plastid] + CO-A [plastid] -> FERULOYL-COA [cytoplasm] + 0.55 PPi [plastid] + AMP [plastid] + 0.55 H+ [plastid] + 0.45 bPPI [plastid]. 6.2.1.34-RXN, encoded by LOC101248210 or LOC101245039 or LOC101251197 or LOC101251363 or 4CL.

Genes: Solyc06g082535_._1, Solyc06g082530_._2, Solyc07g043650_._2, Solyc04g025450_._2, Solyc02g061750_._1, LOC101248210, LOC101254597, Solyc02g081350_._3, Solyc02g061740_._2, LOC101251197, Solyc02g037495_._1, LOC101251363, LOC101265898, LOC101264780, Solyc03g031870_._2, LOC101245039, 4CL, LOC101265447, Solyc08g075800_._1, LOC101250819, LOC101251398, LOC101259613, LOC101251107, LOC101265373, LOC101256271, LOC101255889, Solyc01g107050_._3, Solyc03g025320_._3, LOC101249525, Solyc01g107070_._3, LOC101252712, LOC101254980, Solyc03g046543_._1, Solyc06g060220_._1, LOC101251452, CTOMT1, Solyc03g046497_._1